One subsystem of EMBL GEMs Nereida ignava CECT 5292, a genome-scale metabolic model of Nereida ignava CECT 5292: 3 reactions and 1 gene.
The model file names no subsystems; reactions are grouped by the subsystem or pathway that their identifiers have in BiGG, VMH, KEGG or MetaCyc, so a group may be only a fragment of its pathway.

1. Dihydroneopterin aldolase
   Dihydroneopterin -> Glycolaldehyde + 2 Amino 4 hydroxy 6 hydroxymethyl 7 8 dihydropteridine  (cytosol)

2. Dihydropteroate synthase
   4-Aminobenzoate + 2 Amino 4 hydroxy 6 hydroxymethyl 7 8 dihydropteridine -> Dihydropteroate + H2O  (cytosol)
   Genes: WP_048598253.1

3. PABB, EC 2.6.1.85
   Chorismate + Ammonium -> 4-amino-4-deoxychorismate + H2O  (cytosol)

Subsystem: Folate biosynthesis